# RNA biosynthesis > organelle machinery > RNA polymerase activities > plastid-encoded RNA polymerase (PEP) complex > regulatory co-factor components > component TAC15

Organism: Ceratophyllum demersum
Source: MapMan bin assignment (PLAZA 5.0)

Genes assigned to this bin (2):
- CDE11G0872
- CDE04G1753

Identifier: 15.6.1.2.3.5
Parent bin: RNA biosynthesis > organelle machinery > RNA polymerase activities > plastid-encoded RNA polymerase (PEP) complex > regulatory co-factor components
